A KEGG organism pathway
Organism: Demequina sediminis (Prokaryotes > Bacteria > Actinomycetota > Demequina)
Derived from the reference map by orthology, which does not show that the pathway is active here.
Only part of this genome's gene assignments is listed here.

[Reaction sequence 1 (genes listed for only part of it)]
1) CO2 + D-Ribulose 1,5-bisphosphate => 3-Phospho-D-glycerate. Reaction R00024.
2) 3-Phospho-D-glycerate => 3-Phospho-D-glyceroyl phosphate. ATP + 3-Phospho-D-glycerate <=> ADP + 3-Phospho-D-glyceroyl phosphate (R01512, EC 2.7.2.3). Catalysed by phosphoglycerate kinase: pgk (GCM25873_09380).
3) 3-Phospho-D-glyceroyl phosphate => D-Glyceraldehyde 3-phosphate. D-Glyceraldehyde 3-phosphate + Orthophosphate + NAD+ <=> 3-Phospho-D-glyceroyl phosphate + NADH + H+ (R01061, EC 1.2.1.12). Catalysed by glyceraldehyde 3-phosphate dehydrogenase (phosphorylating): GCM25873_09390.
4) D-Glyceraldehyde 3-phosphate <=> Glycerone phosphate (R01015, EC 5.3.1.1). Catalysed by triosephosphate isomerase (TIM): tpiA (GCM25873_09370).
5) D-Glyceraldehyde 3-phosphate + Glycerone phosphate => D-Fructose 1,6-bisphosphate. D-Fructose 1,6-bisphosphate <=> Glycerone phosphate + D-Glyceraldehyde 3-phosphate (R01068, EC 4.1.2.13). Catalysed by fructose-bisphosphate aldolase, class II: fba (GCM25873_20250).
6) D-Fructose 1,6-bisphosphate => D-Fructose 6-phosphate. Reaction R00762.
7) D-Fructose 6-phosphate + D-Glyceraldehyde 3-phosphate <=> D-Erythrose 4-phosphate + D-Xylulose 5-phosphate (R01067, EC 2.2.1.1). Catalysed by transketolase: tktA (GCM25873_09310).
8) D-Erythrose 4-phosphate + Glycerone phosphate => Sedoheptulose 1,7-bisphosphate. Sedoheptulose 1,7-bisphosphate <=> Glycerone phosphate + D-Erythrose 4-phosphate (R01829, EC 4.1.2.13). Catalysed by fructose-bisphosphate aldolase, class II: fba.
9) From the product of step 7: D-Erythrose 4-phosphate + D-Fructose 6-phosphate => Sedoheptulose 7-phosphate + D-Glyceraldehyde 3-phosphate. Reaction R08575.
10) From the product of step 8: Sedoheptulose 1,7-bisphosphate => Sedoheptulose 7-phosphate. Reaction R01845.
11) Sedoheptulose 7-phosphate + D-Glyceraldehyde 3-phosphate <=> D-Ribose 5-phosphate + D-Xylulose 5-phosphate (R01641, EC 2.2.1.1). Catalysed by transketolase: tktA.
12) D-Ribose 5-phosphate => D-Ribulose 5-phosphate. Reaction R01056.
13) From the product of step 11: D-Xylulose 5-phosphate => D-Ribulose 5-phosphate. D-Ribulose 5-phosphate <=> D-Xylulose 5-phosphate (R01529, EC 5.1.3.1). Catalysed by ribulose-phosphate 3-epimerase: rpe (GCM25873_07960).
14) D-Ribulose 5-phosphate => D-Ribulose 1,5-bisphosphate. Reaction R01523.

[Further reactions]
Oxaloacetate => (S)-Malate. (S)-Malate + NAD+ <=> Oxaloacetate + NADH + H+ (R00342, EC 1.1.1.37). Catalysed by malate dehydrogenase: mdh (GCM25873_27340).

The pathway described above: Carbon fixation in photosynthetic organisms - Demequina sediminis
KEGG pathway dss00710
Class: Metabolism > Energy metabolism
